A KEGG organism pathway
Organism: Marisediminicola antarctica (Prokaryotes > Bacteria > Actinomycetota > Marisediminicola)
Genes are placed on KEGG's reference pathway by orthology. The organism may not use every step.

[Reactions]
* Thiamin monophosphate => Thiamin diphosphate. ATP + Thiamin monophosphate <=> ADP + Thiamin diphosphate (R00617, EC 2.7.4.16). Catalysed by thiamine-monophosphate kinase: BHD05_14730.
* Thiamin diphosphate => Thiamin triphosphate. Thiamin diphosphate + ADP <=> Thiamin triphosphate + AMP (R11319, EC 2.7.4.3). Catalysed by adenylate kinase: BHD05_04745.
* D-Glyceraldehyde 3-phosphate + Pyruvate => 1-Deoxy-D-xylulose 5-phosphate. Pyruvate + D-Glyceraldehyde 3-phosphate <=> 1-Deoxy-D-xylulose 5-phosphate + CO2 (R05636, EC 2.2.1.7). Catalysed by 1-deoxy-D-xylulose-5-phosphate synthase: BHD05_10100.
* [Enzyme]-cysteine + L-Cysteine => [Enzyme]-S-sulfanylcysteine. [Enzyme]-cysteine + L-Cysteine <=> [Enzyme]-S-sulfanylcysteine + L-Alanine (R07460, EC 2.8.1.7). Catalysed by cysteine desulfurase: BHD05_09415, BHD05_14250.

[Other genes on the map]
* BHD05_07540: ribosome small subunit-dependent GTPase

This pathway is Thiamine metabolism - Marisediminicola antarctica.
KEGG pathway mant00730
Class: Metabolism > Metabolism of cofactors and vitamins
